Gut microbiome atlas model msp_0181: Nitrotoluene degradation
Organism: unclassified Marvinbryantia (metagenomic species pangenome msp_0181)
3 reactions.
The model file names no subsystems; reactions are grouped by the subsystem or pathway that their identifiers have in BiGG, VMH, KEGG or MetaCyc, so a group may be only a fragment of its pathway.

1. rxn07804, EC 1.-.-.-
   2 NADPH + 2 H+ + Trinitrotoluene -> H2O + 2 NADP + 4-Hydroxylamino-2,6-dinitrotoluene  (cytosol)

2. rxn07807, EC 1.-.-.-
   2 NADH + 2 H+ + Trinitrotoluene -> H2O + 2 NAD + 4-Hydroxylamino-2,6-dinitrotoluene  (cytosol)

3. rxn07832, EC 1.-.-.-
   2 NADH + 2 H+ + Trinitrotoluene <-> H2O + 2 NAD + 2-Hydroxylamino-4,6-dinitrotoluene  (cytosol)